One subsystem of AGORA2 Bacillus megaterium WSH 002, a genome-scale metabolic model of Bacillus megaterium WSH 002, version 2.01: 11 reactions and 10 genes.

reaction | equation | compartment | EC | gene rule | PMID
acyl-carrier protein synthase | apoprotein + CoA -> acyl carrier protein + H+ + adenosine 3,5-bismonophosphate(4-) | cytosol | 2.7.8.7 | BMWSH_RS24120 | -
3-methyl-2-oxobutanoate hydroxymethyltransferase | 3-methyl-2-oxobutanoate + H2O + 5,10-Methylenetetrahydrofolate -> 2-Dehydropantoate + 5,6,7,8-Tetrahydrofolate | cytosol | 2.1.2.11 | 1006007.3.3916.peg | -
2-dehydropantoate 2-reductase | 2-Dehydropantoate + H+ + NADPH -> NADP+ + (R)-Pantoate | cytosol | 1.1.1.169 | 1006007.3.3353.peg or 1006007.3.990.peg | -
pantothenate synthase | beta-alanine + ATP + (R)-Pantoate -> AMP + H+ + (R)-Pantothenate + Diphosphate | cytosol | 6.3.2.1 | 1006007.3.3915.peg | -
Pantothenate Kinase | ATP + (R)-Pantothenate -> D-4-Phosphopantothenate + ADP + H+ | cytosol | 2.7.1.33 | 1006007.3.5235_9.peg | -
Phosphopantothenate-Cysteine Ligase | D-4-Phosphopantothenate + ATP + L-cysteine -> N-((R)-4-Phosphopantothenoyl)-L-cysteine + AMP + H+ + Diphosphate | cytosol | 6.3.2.-, 6.3.2.5 | BMWSH_RS05130 | -
Phosphopantothenoylcysteine Decarboxylase | N-((R)-4-Phosphopantothenoyl)-L-cysteine + H+ -> CO2 + Pantetheine 4-phosphate | cytosol | 4.1.1.36 | 1006007.3.1036.peg | -
Phosphopantetheine Adenylyltransferase (Ec 2.7.7.3) | ATP + H+ + Pantetheine 4-phosphate -> Dephospho-CoA + Diphosphate | cytosol | - | 1006007.3.977_15.peg | -
Dephospho Coenzyme A Kinase | ATP + Dephospho-CoA -> ADP + CoA + H+ | cytosol | 2.7.1.24 | 1006007.3.511_12.peg | -
ATP:Pantothenate 4-Phosphotransferase | ATP + pantetheine <-> ADP + H+ + Pantetheine 4-phosphate | cytosol | 2.7.1.33 | 1006007.3.5235_9.peg | -
(R)-4-Phosphopantothenate:L-Cysteine Ligase Ec:6.3.2.5 | D-4-Phosphopantothenate + CTP + L-cysteine -> N-((R)-4-Phosphopantothenoyl)-L-cysteine + CMP + H+ + Diphosphate | cytosol | 6.3.2.5 | 1006007.3.1036.peg | -

Subsystem: CoA synthesis